Organism: Lysinibacillus macroides. Proteins placed by automatic annotation (unreviewed entries).

Sub-pathway: D-fructose 6-phosphate from N-acetylneuraminate
Step 5 of 5: glucosamine-6-phosphate deaminase (EC 3.5.99.6). Genes: nagB (ADM90_11770, A0A0M9DJU1)
  alpha-D-glucosamine 6-phosphate + H2O = beta-D-fructose 6-phosphate + NH4(+) [RHEA:12172]

Pathway: N-acetylneuraminate degradation (amino-sugar metabolism) in Lysinibacillus macroides.
